Organism: Sphingomonas crocodyli. Proteins placed by automatic annotation (unreviewed entries).

Sub-pathway: L-glutamate and succinate from L-arginine
Step 2 of 5: N-succinylarginine dihydrolase (EC 3.5.3.23). Genes: astB (EOD43_10980, A0A437M9L7)
  N(2)-succinyl-L-arginine + 2 H2O + 2 H(+) = N(2)-succinyl-L-ornithine + 2 NH4(+) + CO2 [RHEA:19533]

Pathway: L-arginine degradation via AST pathway (amino-acid degradation) in Sphingomonas crocodyli.
